Organism: Psilocybe cf. subviscida. Proteins placed by automatic annotation (unreviewed entries).

Sub-pathway: 4-aminobenzoate from chorismate
Step 1 of 2: aminodeoxychorismate synthase (EC 2.6.1.85). Genes: D9619_002847 (A0A8H5AY52)
  chorismate + L-glutamine = 4-amino-4-deoxychorismate + L-glutamate [RHEA:11672]

Not placed at a step:
Other members. Genes: D9619_009704 (A0A8H5BLH3), D9619_003285 (A0A8H5EUP0)

Pathway: tetrahydrofolate biosynthesis (cofactor biosynthesis) in Psilocybe cf. subviscida.
